UMP biosynthesis via de novo pathway in Dyadobacter psychrophilus

Class: Pyrimidine metabolism. Proteins placed by automatic annotation (unreviewed entries).

Sub-pathway: (S)-dihydroorotate from bicarbonate
Step 1 of 3: carbamoyl-phosphate synthase (glutamine-hydrolyzing) (EC 6.3.5.5); glutaminase (EC 3.5.1.2). Genes: carA (SAMN05660293_04514, A0A1T5GX86)
  hydrogencarbonate + L-glutamine + 2 ATP + H2O = carbamoyl phosphate + L-glutamate + 2 ADP + phosphate + 2 H(+) [RHEA:18633]
  L-glutamine + H2O = L-glutamate + NH4(+) [RHEA:15889]
Step 2 of 3: aspartate carbamoyltransferase (EC 2.1.3.2). Genes: pyrB (SAMN05660293_03036, A0A1T5FCD8)
  carbamoyl phosphate + L-aspartate = N-carbamoyl-L-aspartate + phosphate + H(+) [RHEA:20013]

Sub-pathway: orotate from (S)-dihydroorotate (quinone route)
Step 1 of 1: dihydroorotate dehydrogenase (quinone) (EC 1.3.5.2). Genes: pyrD (SAMN05660293_03299, A0A1T5FQB4)
  (S)-dihydroorotate + a quinone = orotate + a quinol [RHEA:30187]

Sub-pathway: UMP from orotate
Step 1 of 2: orotate phosphoribosyltransferase (EC 2.4.2.10). Genes: pyrE (SAMN05660293_01786, A0A1T5DNK9)
  orotidine 5'-phosphate + diphosphate = orotate + 5-phospho-alpha-D-ribose 1-diphosphate [RHEA:10380]
Step 2 of 2: orotidine-5'-phosphate decarboxylase (EC 4.1.1.23). Genes: SAMN05660293_03532 (A0A1T5FWU1)
  orotidine 5'-phosphate + H(+) = UMP + CO2 [RHEA:11596]
